# Carbapenem biosynthesis - Citrobacter farmeri
KEGG pathway cfar00332
Organism: Citrobacter farmeri (Prokaryotes > Bacteria > Enterobacteria > Citrobacter)
Derived from the reference map by orthology, which does not show that the pathway is active here.
Class: Metabolism > Biosynthesis of other secondary metabolites

[Reactions]
* L-Glutamate => L-Glutamyl 5-phosphate. ATP + L-Glutamate <=> ADP + L-Glutamyl 5-phosphate (R00239, EC 2.7.2.11). Catalysed by glutamate 5-kinase: CI104_05780.
* L-Glutamyl 5-phosphate => L-Glutamate 5-semialdehyde. L-Glutamate 5-semialdehyde + Orthophosphate + NADP+ <=> L-Glutamyl 5-phosphate + NADPH + H+ (R03313, EC 1.2.1.41). Catalysed by glutamate-5-semialdehyde dehydrogenase: proA (CI104_05785).
